Organism: Physcomitrium patens
Source: MapMan bin assignment (PLAZA 5.0)

Piccolo module (8):
LOC112276480 LOC112293218 LOC112281610 LOC112293989 LOC112294074 LOC112275578 LOC112294024 LOC112285530

Assembly platform (7):
LOC112278035, LOC112294757, LOC112284602, Pp3c26_13463, Pp3c26_13270, Pp3c26_13274, LOC112281003

TINTIN module (3):
LOC112285055, LOC112288208, LOC112291568

Helicase component RVB (3):
LOC112291766, LOC112293616, Pp3c16_8750

Module shared with complexes (6):
LOC112280112 LOC112286264 LOC112292875 LOC112278979 LOC112284211 LOC112289183

MapMan bin: Chromatin organisation > post-translational histone modification > histone acetylation > NuA4 histone acetyltransferase complex
Identifier: 12.3.1.1
Parent bin: Chromatin organisation > post-translational histone modification > histone acetylation
Child terms with annotated genes: Chromatin organisation > post-translational histone modification > histone acetylation > NuA4 histone acetyltransferase complex > Piccolo module (8); Chromatin organisation > post-translational histone modification > histone acetylation > NuA4 histone acetyltransferase complex > assembly platform (7); Chromatin organisation > post-translational histone modification > histone acetylation > NuA4 histone acetyltransferase complex > TINTIN module (3); Chromatin organisation > post-translational histone modification > histone acetylation > NuA4 histone acetyltransferase complex > helicase component RVB (3); Chromatin organisation > post-translational histone modification > histone acetylation > NuA4 histone acetyltransferase complex > module shared with NuA4/SWR1 complexes (6)
